Pathway: Thiamine metabolism - Bacillus kandeliae
KEGG pathway bkn00730
Organism: Bacillus kandeliae (Prokaryotes > Bacteria > Bacilli > Bacillus)
The steps and any description are KEGG's general ones. This genome's genes are matched to them by orthology.
Only part of this genome's gene assignments is listed here.
Class: Metabolism > Metabolism of cofactors and vitamins

[Thiamine salvage pathway, HMP/HET => TMP (module M00899, complete in this genome)]
1. 5-(2-Hydroxyethyl)-4-methylthiazole => 4-Methyl-5-(2-phosphooxyethyl)thiazole. ATP + 5-(2-Hydroxyethyl)-4-methylthiazole <=> ADP + 4-Methyl-5-(2-phosphooxyethyl)thiazole (R04448, EC 2.7.1.50). Catalysed by hydroxyethylthiazole kinase: thiM (WDJ61_05720).
2. New starting compound: 4-Amino-5-hydroxymethyl-2-methylpyrimidine => 4-Amino-2-methyl-5-(phosphooxymethyl)pyrimidine. ATP + 4-Amino-5-hydroxymethyl-2-methylpyrimidine <=> ADP + 4-Amino-2-methyl-5-(phosphooxymethyl)pyrimidine (R03471, EC 2.7.1.49). Catalysed by hydroxymethylpyrimidine/phosphomethylpyrimidine kinase: thiD (WDJ61_05725).
3. 4-Amino-2-methyl-5-(phosphooxymethyl)pyrimidine => 4-Amino-5-hydroxymethyl-2-methylpyrimidine diphosphate. ATP + 4-Amino-2-methyl-5-(phosphooxymethyl)pyrimidine <=> ADP + 4-Amino-5-hydroxymethyl-2-methylpyrimidine diphosphate (R04509, EC 2.7.4.7). Catalysed by hydroxymethylpyrimidine/phosphomethylpyrimidine kinase: thiD.
4. 4-Amino-5-hydroxymethyl-2-methylpyrimidine diphosphate + 4-Methyl-5-(2-phosphooxyethyl)thiazole => Thiamin monophosphate. 4-Amino-5-hydroxymethyl-2-methylpyrimidine diphosphate + 4-Methyl-5-(2-phosphooxyethyl)thiazole <=> Diphosphate + Thiamin monophosphate (R03223, EC 2.5.1.3). Catalysed by thiamine-phosphate pyrophosphorylase: thiE (WDJ61_05730).

[Thiamine biosynthesis, prokaryotes, AIR (+ DXP/tyrosine) => TMP/TPP (module M00127, partly present)]
1. Sulfur-carrier protein => Adenylyl-[sulfur-carrier protein]. Reaction R07459.
2. Adenylyl-[sulfur-carrier protein] => Thiocarboxy-[sulfur-carrier protein]. [Enzyme]-S-sulfanylcysteine + Adenylyl-[sulfur-carrier protein] + Reduced acceptor <=> AMP + Thiocarboxy-[sulfur-carrier protein] + [Enzyme]-cysteine + Acceptor (R07461, EC 2.8.1.4). Catalysed by tRNA uracil 4-sulfurtransferase: thiI (WDJ61_13785).
3. New starting compound: L-Tyrosine => Iminoglycine. L-Tyrosine + S-Adenosyl-L-methionine + Reduced acceptor <=> Iminoglycine + 4-Cresol + 5'-Deoxyadenosine + L-Methionine + Acceptor (R10246, EC 4.1.99.19). Catalysed by 2-iminoacetate synthase: thiH (WDJ61_01655).
4. 1-Deoxy-D-xylulose 5-phosphate + Iminoglycine + Thiocarboxy-[sulfur-carrier protein] => 2-[(2R,5Z)-2-Carboxy-4-methylthiazol-5(2H)-ylidene]ethyl phosphate. Reaction R10247.
5. 2-[(2R,5Z)-2-Carboxy-4-methylthiazol-5(2H)-ylidene]ethyl phosphate => 2-(2-Carboxy-4-methylthiazol-5-yl)ethyl phosphate. Reaction R09977.
6. New starting compound: Aminoimidazole ribotide => 4-Amino-2-methyl-5-(phosphooxymethyl)pyrimidine. Aminoimidazole ribotide + S-Adenosyl-L-methionine <=> 4-Amino-2-methyl-5-(phosphooxymethyl)pyrimidine + 5'-Deoxyadenosine + L-Methionine + Formate + CO (R03472, EC 4.1.99.17). Catalysed by phosphomethylpyrimidine synthase: thiC (WDJ61_08285).
7. 4-Amino-2-methyl-5-(phosphooxymethyl)pyrimidine => 4-Amino-5-hydroxymethyl-2-methylpyrimidine diphosphate. Reaction R04509 (thiD), as in step 3 of module M00899.
8. 4-Amino-5-hydroxymethyl-2-methylpyrimidine diphosphate + 2-(2-Carboxy-4-methylthiazol-5-yl)ethyl phosphate => Thiamin monophosphate. 4-Amino-5-hydroxymethyl-2-methylpyrimidine diphosphate + 2-(2-Carboxy-4-methylthiazol-5-yl)ethyl phosphate <=> Thiamin monophosphate + Diphosphate + CO2 (R10712, EC 2.5.1.3). Catalysed by thiamine-phosphate pyrophosphorylase: thiE.
9. Thiamin monophosphate => Thiamin diphosphate. Reaction R00617.

[Further reactions]
* Thiamin monophosphate => Thiamine. Thiamin monophosphate + H2O <=> Thiamine + Orthophosphate (R02135, EC 3.1.3.100). Catalysed by ribosome biogenesis GTPase / thiamine phosphate phosphatase: rsgA (WDJ61_06595).
* Thiamin diphosphate => Thiamin monophosphate. Thiamin diphosphate + H2O <=> Thiamin monophosphate + Orthophosphate (R00615, EC 3.6.1.-). Catalysed by ribosome biogenesis GTPase / thiamine phosphate phosphatase: rsgA.
* D-Glyceraldehyde 3-phosphate + Pyruvate => 1-Deoxy-D-xylulose 5-phosphate. Pyruvate + D-Glyceraldehyde 3-phosphate <=> 1-Deoxy-D-xylulose 5-phosphate + CO2 (R05636, EC 2.2.1.7). Catalysed by 1-deoxy-D-xylulose-5-phosphate synthase: dxs (WDJ61_12005).

[Modules complete in this genome]
* Thiamine salvage pathway, HMP/HET => TMP (M00899)
